One subsystem of EMBL GEMs Skermanella stibiiresistens SB22, a genome-scale metabolic model of Skermanella stibiiresistens SB22: 7 reactions and 6 genes.
The model file names no subsystems; reactions are grouped by the subsystem or pathway that their identifiers have in BiGG, VMH, KEGG or MetaCyc, so a group may be only a fragment of its pathway.

- H2O + 3'-AMP → Adenosine + Phosphate in the cytosol. 3  nucleotidase  3  AMP (EC 3.1.3.6), encoded by WP_037457569.1.
- H2O + 3'-UMP → Phosphate + Uridine in the cytosol. 3  nucleotidase  3  UMP (EC 3.1.3.6), encoded by WP_037457569.1.
- H2O + 3'-cmp → Cytidine + Phosphate in the cytosol. 3  nucleotidase  3  cMP (EC 3.1.3.6), encoded by WP_037457569.1.
- H2O + 3'-GMP → Guanosine + Phosphate in the cytosol. 3  nucleotidase  guanosine 3  phosphate (EC 3.1.3.6), encoded by WP_037457569.1.
- ATP + N2-Formyl-N1-(5-phospho-D-ribosyl)glycinamide + L-Glutamine + H2O → ADP + 2-(Formamido)-N1-(5-phospho-D-ribosyl)acetamidine + L-Glutamate + 2 H+ + Phosphate in the cytosol. Phosphoribosylformylglycinamidine synthase (EC 6.3.5.3), encoded by WP_037447012.1 and WP_037447014.1 and WP_037447018.1.
- ATP + 2-(Formamido)-N1-(5-phospho-D-ribosyl)acetamidine → ADP + 5-amino-1-(5-phospho-D-ribosyl)imidazole + H+ + Phosphate in the cytosol. Phosphoribosylaminoimidazole synthetase (EC 6.3.3.1), encoded by WP_051512345.1.
- 2 H2O + O2 + Urate → Allantoin + CO2 + Hydrogen peroxide in the cytosol. Uricase (EC 1.7.3.3), encoded by WP_037446860.1.

Subsystem: Nucleotides and nucleic acids